Pectin degradation in Cellulomonas fimi

Class: Glycan metabolism. Proteins placed by automatic annotation (unreviewed entries).

Sub-pathway: 2-dehydro-3-deoxy-D-gluconate from pectin
Step 4 of 5: 5-dehydro-4-deoxy-D-glucuronate isomerase (EC 5.3.1.17). Genes: kduI (HIR71_00645, A0A7Y0LV22)
  5-dehydro-4-deoxy-D-glucuronate = 3-deoxy-D-glycero-2,5-hexodiulosonate [RHEA:23896]
